A KEGG organism pathway
Organism: Embiotoca jacksoni (black perch) (Eukaryotes > Animals > Fishes > other Teleostei)
Projected from a reference pathway through KEGG orthologs, so not all of it need apply to this organism.

Interactions and regulation (reference wiring, genes placed by orthology):
fjx1 inhibits dchs1b/dchs2/138205411 [DCHS1_2].
dchs1b/dchs2/138205411 [DCHS1_2] binds fat4/138205329 [FAT4].
csnk1e/138198229 [CSNK1E] activates fat4/138205329 [FAT4] by phosphorylation.
lix1l activates fat4/138205329 [FAT4].
llgl1/llgl2 inhibits prkci.
prkci indirectly activates rassf4a/rassf2b.
actb2/actb1/138208273 [ACTB_G1] indirectly inhibits lats2/lats1.
lats2/lats1 inhibits yap1/138196402 [YAP1] by phosphorylation.
rerea/rereb binds fat4/138205329 [FAT4].
fjx1 activates fat4/138205329 [FAT4].
mapk8a group (mapk8a, mapk8b, mapk10, mapk9) indirectly inhibits lats2/lats1.
nf2a/nf2b binds wwc1.
nf2a/nf2b activates sav1.
wwc1 activates sav1.
The complex of yap1/138196402 [YAP1] + tead3a group (tead3a, tead3b, tead1a, tead1b, 138206712 [TEAD]) induces expression of myca/138210861 [MYC], wwc1, fjx1 and wnt1.
limd1a/ajuba/wtip inhibits sav1 and lats2/lats1.
llgl1/llgl2 indirectly inhibits yap1/138196402 [YAP1].
The complex of tshz3a group (tshz3a, tshz3b, tshz1, 138193645 [TSHZ], 138194522 [TSHZ]) + yap1/138196402 [YAP1] induces expression of myca/138210861 [MYC].

Genes:
wnt1 (138193376): wingless-type MMTV integration site family, member 1 [K03209]
ppp2r1bb (138197330): serine/threonine-protein phosphatase 2A regulatory subunit A [K03456]
138214100: LOW QUALITY PROTEIN: partitioning defective 3 homolog [K04237]
138195276: serine/threonine-protein phosphatase 2A regulatory subunit B [K04354]
ppp2r2ab (138205662): serine/threonine-protein phosphatase 2A regulatory subunit B [K04354]
ppp2r2ca (138209690): serine/threonine-protein phosphatase 2A regulatory subunit B [K04354]
138211137: serine/threonine-protein phosphatase 2A regulatory subunit B [K04354]
ppp2r2ba (138211141): serine/threonine-protein phosphatase 2A regulatory subunit B [K04354]
ppp2r2aa (138215714): serine/threonine-protein phosphatase 2A regulatory subunit B [K04354]
myca (138204389): Myc proto-oncogene protein [K04377]
138210861: Myc proto-oncogene protein [K04377]
138194716: serine\/threonine-protein phosphatase 2A catalytic subunit beta isoform [K04382; EC 3.1.3.16]
138211338: serine\/threonine-protein phosphatase 2A catalytic subunit alpha isoform-like [K04382; EC 3.1.3.16]
ppp2cab (138213634): (RefSeq) serine\/threonine-protein phosphatase 2A catalytic subunit alpha isoform [K04382; EC 3.1.3.16]
mapk8a (138195395): mitogen-activated protein kinase 8 isoform X1 [K04440; EC 2.7.11.24]
mapk8b (138202248): mitogen-activated protein kinase 8 isoform X1 [K04440; EC 2.7.11.24]
mapk10 (138210882): mitogen-activated protein kinase 10 isoform X1 [K04440; EC 2.7.11.24]
mapk9 (138211006): mitogen-activated protein kinase 9 isoform X1 [K04440; EC 2.7.11.24]
smad1 (138209324): mothers against decapentaplegic homolog 1 [K04676]
rerea (138193514): arginine-glutamic acid dipeptide repeats protein [K05628]
rereb (138194821): arginine-glutamic acid dipeptide repeats protein [K05628]
actb2 (138198276): actin beta/gamma 1 [K05692]
138208273: actin beta/gamma 1 [K05692]
actb1 (138208716): actin beta/gamma 1 [K05692]
prkci (138203138): (RefSeq) protein kinase C iota type [K06069; EC 2.7.11.13]
pals1a (138205141): MAGUK p55 subfamily member 5 [K06091]
pals1b (138205663): MAGUK p55 subfamily member 5 [K06091]
pard6a (138206220): partitioning defective protein 6 [K06093]
pard6b (138210231): partitioning defective protein 6 [K06093]
pard6gb (138214965): partitioning defective protein 6 [K06093]
llgl1 (138198317): lethal(2) giant larvae protein [K06094]
llgl2 (138209768): lethal(2) giant larvae protein [K06094]
138196115: 14-3-3 protein epsilon [K06630]
ywhae1 (138196994): tyrosine 3-monooxygenase/tryptophan 5-monooxygenase activation protein, epsilon polypeptide 1 isoform X1 [K06630]
mob1a (138191710): MOB kinase activator 1 [K06685]
138209601: MOB kinase activator 1 [K06685]
lats2 (138201503): (RefSeq) serine\/threonine-protein kinase LATS2 [K08791; EC 2.7.11.1]
lats1 (138205624): (RefSeq) serine\/threonine-protein kinase LATS1 [K08791; EC 2.7.11.1]
138198229: casein kinase I [K08960; EC 2.7.11.1]
csnk1e (138202214): (RefSeq) casein kinase I [K08960; EC 2.7.11.1]
138193645: teashirt [K09236]
138194522: teashirt [K09236]
tshz3a (138206439): teashirt [K09236]
tshz3b (138213077): teashirt [K09236]
tshz1 (138214669): teashirt [K09236]
tead3a (138193493): transcriptional enhancer factor [K09448]
tead3b (138197648): transcriptional enhancer factor [K09448]
tead1a (138205740): transcriptional enhancer factor [K09448]
138206712: transcriptional enhancer factor [K09448]
tead1b (138213016): transcriptional enhancer factor [K09448]
rassf4a (138195403): Ras association domain-containing protein 2/4 [K09851]
rassf2b (138215985): Ras association domain-containing protein 2/4 [K09851]
tp63 (138198999): tumor protein p63 [K10149]
138200422: discs large homolog 1-like protein isoform X1 [K12076]
138210824: LOW QUALITY PROTEIN: disks large homolog 1-like [K12076]
scrib (138204405): protein scribble [K16175]
dchs1b (138196350): protocadherin-16/23 [K16507]
138205411: protocadherin-16/23 [K16507]
dchs2 (138208797): protocadherin-16/23 [K16507]
138205329: protocadherin Fat 4 [K16669]
fat4 (138210352): protocadherin Fat 4 [K16669]
lix1l (138214656): LIX1-like protein [K16673]
fjx1 (138206496): four-jointed box protein 1 [K16674]
zdhhc18a (138194411): (RefSeq) palmitoyltransferase ZDHHC18a isoform X1 [K16675; EC 2.3.1.225]
138199754: palmitoyltransferase ZDHHC14-like isoform X1 [K16675; EC 2.3.1.225]
zdhhc14 (138212191): (RefSeq) palmitoyltransferase ZDHHC14 [K16675; EC 2.3.1.225]
138214602: palmitoyltransferase ZDHHC18-B-like [K16675; EC 2.3.1.225]
lpp (138199001): lipoma-prefererred partner [K16676]
limd1b (138214899): lipoma-prefererred partner [K16676]
limd1a (138194427): LIM domain-containing protein [K16682]
ajuba (138210612): LIM domain-containing protein [K16682]
wtip (138213210): LIM domain-containing protein [K16682]
nf2a (138191524): merlin [K16684]
nf2b (138196293): merlin [K16684]
wwc1 (138195662): protein KIBRA [K16685]
sav1 (138204958): scaffold protein salvador [K16686]
138196402: transcriptional coactivator YAP1 [K16687]
yap1 (138205404): transcriptional coactivator YAP1 [K16687]
dlg5a (138192510): discs large protein 5 [K24050]
138201883: discs large protein 5 [K24050]

This pathway is Hippo signaling pathway - fly - Embiotoca jacksoni (black perch).
KEGG pathway eja04391
Class: Environmental Information Processing > Signal transduction

Hippo signaling is an evolutionarily conserved signaling pathway that controls organ size during development from flies to humans. The core of the drosophila pathway is a kinase cascade consisting of four proteins including Hippo, Salvador, Warts and Mats. Upon activation by stimuli such as high cell density in cell culture, the Hippo pathway kinase cascade phosphorylates and inhibits the transcriptional co-activator Yorkie, thereby promoting cell apoptosis and restricting organ size overgrowth. When the Hippo pathway is inactivated, Yorkie translocates into the nucleus to bind to transcriptional factors to promote cell growth and proliferation.
